Murein Biosynthesis in Bacillus fastidiosus NBRC 101226
Subsystem of EMBL GEMs Bacillus fastidiosus NBRC 101226, a genome-scale metabolic model of Bacillus fastidiosus NBRC 101226. It holds 9 reactions and 5 genes.
The model file names no subsystems; reactions are grouped by the subsystem or pathway that their identifiers have in BiGG, VMH, KEGG or MetaCyc, so a group may be only a fragment of its pathway.

reaction | equation | compartment | EC | gene rule | PMID
N-Acetylneuraminate pyruvate-lyase | N-Acetyl-D-mannosamine + H2O + Phosphoenolpyruvate → N-Acetylneuraminate + Phosphate | cytosol | 2.5.1.56 | neuB [WP_066225634_1] | -
Murein D,D-carboxypeptidase (murein5p3p) (periplasm) | H2O + Two linked disacharide pentapeptide and tripeptide murein units (uncrosslinked, middle of chain) → D-Alanine + Two linked disacharide tetrapeptide and tripeptide murein units (uncrosslinked, middle of chain) | periplasm | 3.4.16.4 | WP_082800102.1 | -
Murein L,D-carboxypeptidase (murein4p3p) (periplasm) | H2O + Two linked disacharide tetrapeptide and tripeptide murein units (uncrosslinked, middle of chain) → D-Alanine + Two linked disacharide tripeptide murein units (uncrosslinked, middle of chain) | periplasm | 3.4.17.13 | - | -
Murein polymerizing transglycosylase | 2 Undecaprenyl-diphospho-N-acetylmuramoyl-(N-acetylglucosamine)-L-ala-D-glu-meso-2,6-diaminopimeloyl-D-ala-D-ala [cytosol] → 2 H+ [cytosol] + 2 Undecaprenyl diphosphate [cytosol] + Two linked disacharide pentapeptide murein units (uncrosslinked, middle of chain) [periplasm] | several | - | BFA01S_RS12620 [WP_066230826_1] or BFA01S_RS15365 [WP_066232452_1] | -
Murein crosslinking transpeptidase 1A:(A2pm->D-ala) (periplasm) | Two linked disacharide pentapeptide murein units (uncrosslinked, middle of chain) → D-Alanine + Two disacharide linked murein units, pentapeptide crosslinked tetrapeptide (A2pm->D-ala) (middle of chain) | periplasm | - | BFA01S_RS03350 [WP_066225729_1] | -
Murein D,D-carboxypeptidase (murein5px4p) (periplasm) | H2O + Two disacharide linked murein units, pentapeptide crosslinked tetrapeptide (A2pm->D-ala) (middle of chain) → D-Alanine + Two disacharide linked murein units, tetrapeptide corsslinked tetrapeptide (A2pm->D-ala) (middle of chain) | periplasm | 3.4.16.4 | WP_082800102.1 | -
Murein crosslinking transpeptidase 1B:(A2pm->A2pm) (periplasm) | Two linked disacharide pentapeptide murein units (uncrosslinked, middle of chain) → D-Alanyl-D-alanine + Two disacharide linked murein units, pentapeptide corsslinked tripeptide (A2pm->A2pm) (middle of chain) | periplasm | - | BFA01S_RS03350 [WP_066225729_1] | -
Murein D,D-carboxypeptidase (murein5p5p) (periplasm) | H2O + Two linked disacharide pentapeptide murein units (uncrosslinked, middle of chain) → D-Alanine + Two linked disacharide pentapeptide and tetrapeptide murein units (uncrosslinked, middle of chain) | periplasm | 3.4.16.4 | WP_082800102.1 | -
Murein D,D-carboxypeptidase (murein5p4p) (periplasm) | H2O + Two linked disacharide pentapeptide and tetrapeptide murein units (uncrosslinked, middle of chain) → D-Alanine + Two linked disacharide tetrapeptide murein units (uncrosslinked, middle of chain) | periplasm | 3.4.16.4 | WP_082800102.1 | -